Organism: Megasphaera vaginalis (ex Srinivasan et al. 2021). Proteins placed by automatic annotation (unreviewed entries).

Sub-pathway: L-tryptophan from chorismate
Step 1 of 5: anthranilate synthase (EC 4.1.3.27). Genes: trpE (HMPREF1250_1304, U7UST9)
  chorismate + L-glutamine = anthranilate + pyruvate + L-glutamate + H(+) [RHEA:21732]
Step 2 of 5: anthranilate phosphoribosyltransferase (EC 2.4.2.18). Genes: trpD (HMPREF1250_1306, U7USR2)
  N-(5-phospho-beta-D-ribosyl)anthranilate + diphosphate = 5-phospho-alpha-D-ribose 1-diphosphate + anthranilate [RHEA:11768]
Step 3 of 5: phosphoribosylanthranilate isomerase (EC 5.3.1.24). Genes: trpF (HMPREF1250_1308, U7UVM3)
  N-(5-phospho-beta-D-ribosyl)anthranilate = 1-(2-carboxyphenylamino)-1-deoxy-D-ribulose 5-phosphate [RHEA:21540]
Step 4 of 5: indole-3-glycerol-phosphate synthase (EC 4.1.1.48). Genes: trpC (HMPREF1250_1307, U7UU32)
  1-(2-carboxyphenylamino)-1-deoxy-D-ribulose 5-phosphate + H(+) = (1S,2R)-1-C-(indol-3-yl)glycerol 3-phosphate + CO2 + H2O [RHEA:23476]
Step 5 of 5: tryptophan synthase (EC 4.2.1.20). Genes: trpB (HMPREF1250_1309, U7USQ7), trpA (HMPREF1250_1310, U7USV1)
  (1S,2R)-1-C-(indol-3-yl)glycerol 3-phosphate + L-serine = D-glyceraldehyde 3-phosphate + L-tryptophan + H2O [RHEA:10532]

Pathway: L-tryptophan biosynthesis (amino-acid biosynthesis) in Megasphaera vaginalis (ex Srinivasan et al. 2021).
